Transport reactions in the metabolic network bigg_iYL1228 of Klebsiella pneumoniae subsp. pneumoniae (strain ATCC 700721 / MGH 78578) (part 1 of 5)

- Proton transport via diffusion (extracellular to periplasm) (Htex): H(+) (translocated) [periplasmic space] <=> H(+) (translocated) [extracellular region]. Genes: KPN_00282 or KPN_00956 or KPN_01445 or KPN_02430 or KPN_02636
- Galactitol transport via PEP:Pyr PTS (periplasm) (GALTptspp): galactitol [periplasmic space] + phosphoenolpyruvate [cytoplasm] => galactitol 1-phosphate [cytoplasm] + pyruvate [cytoplasm]. Genes: KPN_02762 and KPN_02763 and KPN_03548 and KPN_03549 and KPN_03550
- Galactitol transport via diffusion (extracellular to periplasm) (GALTtex): galactitol [periplasmic space] <=> galactitol [extracellular region]. Genes: KPN_00282 or KPN_00956 or KPN_01445 or KPN_02430 or KPN_02636
- Glucose dehydrogenase (ubiquinone-8 as acceptor) (periplasm) (GLCDpp): D-glucose [periplasmic space] + ubiquinone-8 [cytoplasm] + H2O [periplasmic space] => D-gluconate [periplasmic space] + ubiquinol-8 [cytoplasm] + H(+) [periplasmic space]. Genes: KPN_00132 or KPN_00869
- D-gluconate transport via diffusion (extracellular to periplasm) (GLCNtex): D-gluconate [periplasmic space] <=> D-gluconate [extracellular region]. Genes: KPN_00282 or KPN_00956 or KPN_01445 or KPN_02430 or KPN_02636
- L-glutamine transport via ABC system (periplasm) (GLNabcpp): ATP [cytoplasm] + L-glutamine [periplasmic space] + H2O [cytoplasm] => ADP [cytoplasm] + H(+) [cytoplasm] + L-glutamine [cytoplasm] + phosphate [cytoplasm]. Genes: KPN_00838 and KPN_00839 and KPN_00840. EC 7.4.2.1
- L-glutamine transport via diffusion (extracellular to periplasm) (GLNtex): L-glutamine [periplasmic space] <=> L-glutamine [extracellular region]. Genes: KPN_00282 or KPN_00956 or KPN_01445 or KPN_02430 or KPN_02636
- L-glutamate transport via ABC system (periplasm) (GLUabcpp): ATP [cytoplasm] + L-glutamate [periplasmic space] + H2O [cytoplasm] => ADP [cytoplasm] + H(+) [cytoplasm] + L-glutamate [cytoplasm] + phosphate [cytoplasm]. Genes: KPN_00678 and KPN_00679 and KPN_00680 and KPN_00681. EC 7.4.2.1
- L-glutamate transport via proton symport, reversible (periplasm) (GLUt2rpp): H(+) (translocated) [periplasmic space] + L-glutamate [periplasmic space] <=> H(+) (translocated) [cytoplasm] + L-glutamate [cytoplasm]. Genes: KPN_04480
- Glycerol-3-phosphate transport via diffusion (extracellular to periplasm) (GLYC3Ptex): sn-glycerol 3-phosphate [periplasmic space] <=> sn-glycerol 3-phosphate [extracellular region]. Genes: KPN_00282 or KPN_00956 or KPN_01445 or KPN_02430 or KPN_02636
- Glyceraldehyde transport via diffusion (extracellular to periplasm) (GLYALDtex): D-glyceraldehyde [periplasmic space] <=> D-glyceraldehyde [extracellular region]. Genes: KPN_00282 or KPN_00956 or KPN_01445 or KPN_02430 or KPN_02636
- Glyceraldehyde facilitated diffusion (periplasm) (GLYALDtpp): D-glyceraldehyde [periplasmic space] <=> D-glyceraldehyde [cytoplasm]. Genes: KPN_03485 or KPN_04010
- Glycine betaine transport via ABC system (periplasm) (GLYBabcpp): ATP [cytoplasm] + glycine betaine [periplasmic space] + H2O [cytoplasm] => ADP [cytoplasm] + H(+) [cytoplasm] + glycine betaine [cytoplasm] + phosphate [cytoplasm]. Genes: KPN_02564 and KPN_02565 and KPN_02566 and KPN_02567
- Glycine betaine transport via proton symport (periplasm) (GLYBt2pp): H(+) (translocated) [periplasmic space] + glycine betaine [periplasmic space] => H(+) (translocated) [cytoplasm] + glycine betaine [cytoplasm]. Genes: KPN_01014
- Glycine betaine transport via diffusion (extracellular to periplasm) (GLYBtex): glycine betaine [periplasmic space] <=> glycine betaine [extracellular region]. Genes: KPN_00282 or KPN_00956 or KPN_01445 or KPN_02430 or KPN_02636
- Glycerol-2-phosphate transport via diffusion (extracellular to periplasm) (GLYC2Ptex): glycerol 2-phosphate [periplasmic space] <=> glycerol 2-phosphate [extracellular region]. Genes: KPN_00282 or KPN_00956 or KPN_01445 or KPN_02430 or KPN_02636
- Glycolate transport via proton symport, reversible (periplasm) (GLYCLTt2rpp): H(+) (translocated) [periplasmic space] + glycolate [periplasmic space] <=> H(+) (translocated) [cytoplasm] + glycolate [cytoplasm]. Genes: KPN_03947
- Glycerol transport via diffusion (extracellular to periplasm) (GLYCtex): glycerol [periplasmic space] <=> glycerol [extracellular region]. Genes: KPN_00282 or KPN_00956 or KPN_01445 or KPN_02430 or KPN_02636
- Glycerol transport via channel (periplasm) (GLYCtpp): glycerol [periplasmic space] <=> glycerol [cytoplasm]. Genes: KPN_03485 or KPN_04010
- Glycine transport in via sodium symport (periplasm) (GLYt4pp): Na(+) [periplasmic space] + glycine [periplasmic space] => Na(+) [cytoplasm] + glycine [cytoplasm]. Genes: KPN_00007
- Glycine transport in via proton symport (periplasm) (GLYt2pp): H(+) (translocated) [periplasmic space] + glycine [periplasmic space] => H(+) (translocated) [cytoplasm] + glycine [cytoplasm]. Genes: KPN_01014 or KPN_04601
- Glycine transport via diffusion (extracellular to periplasm) (GLYtex): glycine [periplasmic space] <=> glycine [extracellular region]. Genes: KPN_00282 or KPN_00956 or KPN_01445 or KPN_02430 or KPN_02636
- Glutathione (ox) transport via diffusion (extracellular to periplasm) (GTHOXtex): glutathione disulfide [periplasmic space] <=> glutathione disulfide [extracellular region]. Genes: KPN_00282 or KPN_00956 or KPN_01445 or KPN_02430 or KPN_02636
- Glutathione export via ABC system (cytoplasm to periplasm) (GTHRDabc2pp): ATP [cytoplasm] + glutathione [cytoplasm] + H2O [cytoplasm] => ADP [cytoplasm] + H(+) [cytoplasm] + glutathione [periplasmic space] + phosphate [cytoplasm]. Genes: KPN_00918 and KPN_00919. EC 3.6.3.M9
- Reduced glutathione via ABC system (periplasm) (GTHRDabcpp): ATP [cytoplasm] + glutathione [periplasmic space] + H2O [cytoplasm] => ADP [cytoplasm] + H(+) [cytoplasm] + glutathione [cytoplasm] + phosphate [cytoplasm]. Genes: KPN_00862 and KPN_00863 and KPN_00864 and KPN_00865. EC 7.4.2.10
- Glutathione transport via diffusion (extracellular to periplasm) (GTHRDtex): glutathione [periplasmic space] <=> glutathione [extracellular region]. Genes: KPN_00282 or KPN_00956 or KPN_01445 or KPN_02430 or KPN_02636
- H2s transport via diffusion (extracellular to periplasm) (H2Stex): hydrogen sulfide [periplasmic space] <=> hydrogen sulfide [extracellular region]. Genes: KPN_00282 or KPN_00956 or KPN_01445 or KPN_02430 or KPN_02636
- Hydrogen transport via diffusion (extracellular to periplasm) (H2tex): H2 [periplasmic space] <=> H2 [extracellular region]. Genes: KPN_00282 or KPN_00956 or KPN_01445 or KPN_02430 or KPN_02636
- Hydrogen transport diffusion (periplasm) (H2tpp): H2 [periplasmic space] <=> H2 [cytoplasm]. Genes: KPN_SPONT
- 3-hydroxycinnamic acid transport via proton symport, reversible (periplasm) (HCINNMt2rpp): H(+) (translocated) [periplasmic space] + (2E)-3-(3-hydroxyphenyl)prop-2-enoate [periplasmic space] <=> H(+) (translocated) [cytoplasm] + (2E)-3-(3-hydroxyphenyl)prop-2-enoate [cytoplasm]. Genes: KPN_02116
- 3-hydroxycinnamic acid transport via diffusion (extracellular to periplasm) (HCINNMtex): (2E)-3-(3-hydroxyphenyl)prop-2-enoate [periplasmic space] <=> (2E)-3-(3-hydroxyphenyl)prop-2-enoate [extracellular region]. Genes: KPN_00282 or KPN_00956 or KPN_01445 or KPN_02430 or KPN_02636
- Mercury (Hg+2) ABC transporter (periplasm) (HG2abcpp): ATP [cytoplasm] + Hg(2+) [cytoplasm] + H2O [cytoplasm] => ADP [cytoplasm] + Hg(2+) [periplasmic space] + H(+) [cytoplasm] + phosphate [cytoplasm]. Genes: KPN_03835
- Mercury (Hg+2) transport out via proton antiport (periplasm) (HG2t3pp): H(+) (translocated) [periplasmic space] + Hg(2+) [cytoplasm] => H(+) (translocated) [cytoplasm] + Hg(2+) [periplasmic space]. Genes: KPN78578_41770
- Mercury (Hg+2) transport via diffusion (extracellular to periplasm) (HG2tex): Hg(2+) [periplasmic space] <=> Hg(2+) [extracellular region]. Genes: KPN_00282 or KPN_00956 or KPN_01445 or KPN_02430 or KPN_02636
- L-histidine transport via ABC system (periplasm) (HISabcpp): L-histidine [periplasmic space] + ATP [cytoplasm] + H2O [cytoplasm] => L-histidine [cytoplasm] + ADP [cytoplasm] + H(+) [cytoplasm] + phosphate [cytoplasm]. Genes: KPN_02696 and KPN_02697 and KPN_02698 and KPN_02699. EC 7.4.2.1
- L-histidine transport via diffusion (extracellular to periplasm) (HIStex): L-histidine [periplasmic space] <=> L-histidine [extracellular region]. Genes: KPN_00282 or KPN_00956 or KPN_01445 or KPN_02430 or KPN_02636
- Potassium ABC transporter (periplasm) (Kabcpp): ATP [cytoplasm] + K(+) [periplasmic space] + H2O [cytoplasm] => ADP [cytoplasm] + H(+) [cytoplasm] + K(+) [cytoplasm] + phosphate [cytoplasm]. Genes: KPN78578_06990 and KPN78578_06980 and KPN78578_06970. EC 7.2.2.6
- L-homoserineserine efflux via proton symport (HOMt2pp): H(+) (translocated) [periplasmic space] + L-homoserine [cytoplasm] => H(+) (translocated) [cytoplasm] + L-homoserine [periplasmic space]. Genes: KPN_00842 or KPN_04320
- L-homoserine transport via diffusion (extracellular to periplasm) (HOMtex): L-homoserine [periplasmic space] <=> L-homoserine [extracellular region]. Genes: KPN_00282 or KPN_00956 or KPN_01445 or KPN_02430 or KPN_02636
- 3-(3-hydroxyphenyl)propionate transport via proton symport, reversible (periplasm) (HPPPNt2rpp): H(+) (translocated) [periplasmic space] + 3-(3-hydroxyphenyl)propanoate [periplasmic space] <=> H(+) (translocated) [cytoplasm] + 3-(3-hydroxyphenyl)propanoate [cytoplasm]. Genes: KPN_02116
- 3-(3-hydroxyphenyl)propionate transport via diffusion (extracellular to periplasm) (HPPPNtex): 3-(3-hydroxyphenyl)propanoate [periplasmic space] <=> 3-(3-hydroxyphenyl)propanoate [extracellular region]. Genes: KPN_00282 or KPN_00956 or KPN_01445 or KPN_02430 or KPN_02636
- Hexanoate transport via diffusion (extracellular to periplasm) (HXAtex): hexanoate [periplasmic space] <=> hexanoate [extracellular region]. Genes: KPN_00282 or KPN_00956 or KPN_01445 or KPN_02430 or KPN_02636
- Hydrogenase (ubiquinone-8: 2 protons) (periplasm) (HYD1pp): 2 H(+) (translocated) [cytoplasm] + H2 [cytoplasm] + ubiquinone-8 [cytoplasm] => 2 H(+) (translocated) [periplasmic space] + ubiquinol-8 [cytoplasm]. Genes: KPN_03056 and KPN_03057 and KPN_03058 and KPN_03059 and KPN_03060 and KPN_03061. EC 1.18.99.1
- L-isoleucine reversible transport via proton symport (periplasm) (ILEt2rpp): H(+) (translocated) [periplasmic space] + L-isoleucine [periplasmic space] <=> H(+) (translocated) [cytoplasm] + L-isoleucine [cytoplasm]. Genes: KPN_00342
- L-isoleucine transport via diffusion (extracellular to periplasm) (ILEtex): L-isoleucine [periplasmic space] <=> L-isoleucine [extracellular region]. Genes: KPN_00282 or KPN_00956 or KPN_01445 or KPN_02430 or KPN_02636
- Isethionate transport via ABC system (periplasm) (ISETACabcpp): ATP [cytoplasm] + 2-hydroxyethane-1-sulfonate [periplasmic space] + H2O [cytoplasm] => ADP [cytoplasm] + 2-hydroxyethane-1-sulfonate [cytoplasm] + H(+) [cytoplasm] + phosphate [cytoplasm]. Genes: (KPN_00311 and KPN_00312 and KPN_00313) or (KPN_00969 and KPN_00970 and KPN_00972)
- Isethionate transport via diffusion (extracellular to periplasm) (ISETACtex): 2-hydroxyethane-1-sulfonate [periplasmic space] <=> 2-hydroxyethane-1-sulfonate [extracellular region]. Genes: KPN_00282 or KPN_00956 or KPN_01445 or KPN_02430 or KPN_02636
- Potassium transport out via proton antiport (periplasm) (Kt3pp): H(+) (translocated) [periplasmic space] + K(+) [cytoplasm] => H(+) (translocated) [cytoplasm] + K(+) [periplasmic space]. Genes: KPN_00874 or KPN_02229 or KPN78578_36990 or KPN78578_00430
- Potassium transport via diffusion (extracellular to periplasm) (Ktex): K(+) [periplasmic space] <=> K(+) [extracellular region]. Genes: KPN_00282 or KPN_00956 or KPN_01445 or KPN_02430 or KPN_02636
- Potassium transport in via proton symport (periplasm) (Kt2pp): H(+) (translocated) [periplasmic space] + K(+) [periplasmic space] => H(+) (translocated) [cytoplasm] + K(+) [cytoplasm]. Genes: (KPN_01288 and KPN_03690) or (KPN_01288 and KPN_03690 and KPN_04343) or KPN78578_41110
- L-lactate transport via diffusion (extracellular to periplasm) (L_LACtex): (S)-lactate [periplasmic space] <=> (S)-lactate [extracellular region]. Genes: KPN_00282 or KPN_00956 or KPN_01445 or KPN_02430 or KPN_02636
- Lipid A transport via ABC system (periplasm) (LIPAabcpp): ATP [cytoplasm] + alpha-Kdo-(2->4)-alpha-Kdo-(2->6)-lipid A (E. coli) [cytoplasm] + H2O [cytoplasm] => ADP [cytoplasm] + H(+) [cytoplasm] + alpha-Kdo-(2->4)-alpha-Kdo-(2->6)-lipid A (E. coli) [periplasmic space] + phosphate [cytoplasm]. Genes: KPN_00941. EC 3.6.3.39
- L-lactate reversible transport via proton symport (periplasm) (L_LACt2rpp): H(+) (translocated) [periplasmic space] + (S)-lactate [periplasmic space] <=> H(+) (translocated) [cytoplasm] + (S)-lactate [cytoplasm]. Genes: KPN_03947
- D-Malate transport via diffusion (extracellular to periplasm) (MALDtex): (R)-malate [periplasmic space] <=> (R)-malate [extracellular region]. Genes: KPN_00282 or KPN_00956 or KPN_01445 or KPN_02430 or KPN_02636
- Malate transport via proton symport (3 H) (periplasm) (MALt2_3pp): 3 H(+) (translocated) [periplasmic space] + (S)-malate [periplasmic space] => 3 H(+) (translocated) [cytoplasm] + (S)-malate [cytoplasm]. Genes: KPN_04367 or KPN_04528
- D-methionine transport via ABC system (periplasm) (METDabcpp): D-methionine [periplasmic space] + ATP [cytoplasm] + H2O [cytoplasm] => ADP [cytoplasm] + D-methionine [cytoplasm] + H(+) [cytoplasm] + phosphate [cytoplasm]. Genes: KPN_00211 and KPN_00212 and KPN_00213. EC 7.4.2.11
- D-methionine transport via diffusion (extracellular to periplasm) (METDtex): D-methionine [periplasmic space] <=> D-methionine [extracellular region]. Genes: KPN_00282 or KPN_00956 or KPN_01445 or KPN_02430 or KPN_02636
- L-methionine transport via ABC system (periplasm) (METabcpp): ATP [cytoplasm] + L-methionine [periplasmic space] + H2O [cytoplasm] => ADP [cytoplasm] + H(+) [cytoplasm] + L-methionine [cytoplasm] + phosphate [cytoplasm]. Genes: KPN_00211 and KPN_00212 and KPN_00213. EC 7.4.2.11
- L-methionine transport via diffusion (extracellular to periplasm) (METtex): L-methionine [periplasmic space] <=> L-methionine [extracellular region]. Genes: KPN_00282 or KPN_00956 or KPN_01445 or KPN_02430 or KPN_02636
- Magnesium (Mg+2) ABC transporter (ubtake, periplasm) (MG2uabcpp): ATP [cytoplasm] + Mg(2+) [periplasmic space] + H2O [cytoplasm] => ADP [cytoplasm] + H(+) [cytoplasm] + Mg(2+) [cytoplasm] + phosphate [cytoplasm]. Genes: KPN_04654. EC 7.2.2.14
- Magnesium (Mg+2) transport via diffusion (extracellular to periplasm) (MG2tex): Mg(2+) [periplasmic space] <=> Mg(2+) [extracellular region]. Genes: KPN_00282 or KPN_00956 or KPN_01445 or KPN_02430 or KPN_02636
- Magnesium (+2) transport in via diffusion (MG2tpp): Mg(2+) [periplasmic space] => Mg(2+) [cytoplasm]. Genes: KPN_04313
- Magnesium (Mg+2) transport in/out via proton antiport (periplasm) (MG2t3_2pp): 2 H(+) (translocated) [periplasmic space] + Mg(2+) [cytoplasm] <=> 2 H(+) (translocated) [cytoplasm] + Mg(2+) [periplasmic space]
- Manganese (Mn+2) transport out via proton antiport (periplasm) (MN2t3pp): H(+) (translocated) [periplasmic space] + Mn(2+) [cytoplasm] => H(+) (translocated) [cytoplasm] + Mn(2+) [periplasmic space]. Genes: KPN_00756 or KPN78578_41770
- Manganese (Mn+2) transport via diffusion (extracellular to periplasm) (MNtex): Mn(2+) [periplasmic space] <=> Mn(2+) [extracellular region]. Genes: KPN_00282 or KPN_00956 or KPN_01445 or KPN_02430 or KPN_02636
- Manganese transport in via permease (no H+) (MN2tpp): Mn(2+) [periplasmic space] => Mn(2+) [cytoplasm]. Genes: KPN_03453
- Manganese (Mn+2) transport in via proton symport (periplasm) (MNt2pp): H(+) (translocated) [periplasmic space] + Mn(2+) [periplasmic space] => H(+) (translocated) [cytoplasm] + Mn(2+) [cytoplasm]. Genes: KPN78578_26980
- Molybdate transport via ABC system (periplasm) (MOBDabcpp): ATP [cytoplasm] + molybdate [periplasmic space] + H2O [cytoplasm] => ADP [cytoplasm] + H(+) [cytoplasm] + molybdate [cytoplasm] + phosphate [cytoplasm]. Genes: (KPN_00777 and KPN_00778 and KPN_00779) or (KPN_02770 and KPN_02771 and KPN_02772 and KPN_02773) or (KPN_02770 and KPN_02771 and KPN_02772 and KPN_04008). EC 7.3.2.5
- Molybdate transport via diffusion (extracellular to periplasm) (MOBDtex): molybdate [periplasmic space] <=> molybdate [extracellular region]. Genes: KPN_00282 or KPN_00956 or KPN_01445 or KPN_02430 or KPN_02636
- Methanesulfonate transport via ABC system (periplasm) (MSO3abcpp): ATP [cytoplasm] + methanesulfonate [periplasmic space] + H2O [cytoplasm] => ADP [cytoplasm] + methanesulfonate [cytoplasm] + H(+) [cytoplasm] + phosphate [cytoplasm]. Genes: KPN_00969 and KPN_00970 and KPN_00972
- Methanesulfonate transport via diffusion (extracellular to periplasm) (MSO3tex): methanesulfonate [periplasmic space] <=> methanesulfonate [extracellular region]. Genes: KPN_00282 or KPN_00956 or KPN_01445 or KPN_02430 or KPN_02636
- Sodium transport out via proton antiport (cytoplasm to periplasm) (NAt3pp): H(+) (translocated) [periplasmic space] + Na(+) [cytoplasm] => H(+) (translocated) [cytoplasm] + Na(+) [periplasmic space]. Genes: KPN_00874 or KPN_02229
- Sodium transport via diffusion (extracellular to periplasm) (NAtex): Na(+) [periplasmic space] <=> Na(+) [extracellular region]. Genes: KPN_00282 or KPN_00956 or KPN_01445 or KPN_02430 or KPN_02636. EC 7.2.4.5
- Nicotinic acid transport via diffusion (extracellular to periplasm) (NACtex): nicotinate [periplasmic space] <=> nicotinate [extracellular region]. Genes: KPN_00282 or KPN_00956 or KPN_01445 or KPN_02430 or KPN_02636
- Nicotinic acid uptake (periplasm) (NACtpp): nicotinate [periplasmic space] => nicotinate [cytoplasm]
- NADH dehydrogenase (ubiquinone-8 & 3 protons) (periplasm) (NADH16pp): 3 H(+) (translocated) [cytoplasm] + NADH [cytoplasm] + ubiquinone-8 [cytoplasm] + H(+) [cytoplasm] => 3 H(+) (translocated) [periplasmic space] + ubiquinol-8 [cytoplasm] + NAD(+) [cytoplasm]. Genes: KPN_02667 and KPN_02668 and KPN_02670 and KPN_02671 and KPN_02673 and KPN_02674 and KPN_02675 and KPN78578_26340 and KPN78578_26330 and KPN78578_26320 and KPN78578_26280 and KPN78578_26250 and KPN78578_26220. EC 1.6.5.3
- NADH dehydrogenase (demethylmenaquinone-8 & 3 protons) (periplasm) (NADH18pp): 3 H(+) (translocated) [cytoplasm] + NADH [cytoplasm] + H(+) [cytoplasm] + 2-demethylmenaquinone-8 [cytoplasm] => 3 H(+) (translocated) [periplasmic space] + NAD(+) [cytoplasm] + 2-demethylmenaquinol-8 [cytoplasm]. Genes: KPN_02667 and KPN_02668 and KPN_02670 and KPN_02671 and KPN_02673 and KPN_02674 and KPN_02675 and KPN78578_26340 and KPN78578_26330 and KPN78578_26320 and KPN78578_26280 and KPN78578_26250 and KPN78578_26220. EC 1.6.5.3
- NADH: quinone oxidoreductas, NQR-type (NADHNQR): 3 H(+) (translocated) [periplasmic space] + ubiquinol-8 [cytoplasm] + NAD(+) [cytoplasm] + Na(+) [periplasmic space] <=> 3 H(+) (translocated) [cytoplasm] + NADH [cytoplasm] + ubiquinone-8 [cytoplasm] + H(+) [cytoplasm] + Na(+) [cytoplasm]. Genes: KPN_00241 and KPN_00242 and KPN78578_02310 and KPN78578_02320 and KPN78578_02350 and KPN78578_02360
- Nitrite transport via diffusion (extracellular to periplasm) (NO2tex): nitrite [periplasmic space] <=> nitrite [extracellular region]. Genes: KPN_00282 or KPN_00956 or KPN_01445 or KPN_02430 or KPN_02636
- Sodium proton antiporter (H:NA is 1.5) (periplasm) (NAt3_1p5pp): 3 H(+) (translocated) [periplasmic space] + 2 Na(+) [cytoplasm] => 3 H(+) (translocated) [cytoplasm] + 2 Na(+) [periplasmic space]. Genes: KPN78578_22770
- Sodium proton antiporter (H:NA is 2) (periplasm) (NAt3_2pp): 2 H(+) (translocated) [periplasmic space] + Na(+) [cytoplasm] => 2 H(+) (translocated) [cytoplasm] + Na(+) [periplasmic space]. Genes: KPN78578_00160
- Ammonia transport via diffusion (extracellular to periplasm) (NH4tex): NH4(+) [periplasmic space] <=> NH4(+) [extracellular region]. Genes: KPN_00282 or KPN_00956 or KPN_01445 or KPN_02430 or KPN_02636 or KPN_SPONT
- Ammonia reversible transport (periplasm) (NH4tpp): NH4(+) [periplasmic space] <=> NH4(+) [cytoplasm]. Genes: KPN_00414
- Nickle (Ni+2) ABC transporter (periplasm) (NI2abcpp): ATP [cytoplasm] + Ni(2+) [cytoplasm] + H2O [cytoplasm] => ADP [cytoplasm] + H(+) [cytoplasm] + Ni(2+) [periplasmic space] + phosphate [cytoplasm]. Genes: KPN_03835. EC 3.6.3.24
- Nickle (Ni+2) transport out via proton antiport (periplasm) (NI2t3pp): H(+) (translocated) [periplasmic space] + Ni(2+) [cytoplasm] => H(+) (translocated) [cytoplasm] + Ni(2+) [periplasmic space]. Genes: KPN_00756 or KPN78578_41770
- Nickel transport via diffusion (extracellular to periplasm) (NI2tex): Ni(2+) [periplasmic space] <=> Ni(2+) [extracellular region]. Genes: KPN_00282 or KPN_00956 or KPN_01445 or KPN_02430 or KPN_02636
- Nickel (+2) transport in via permease (no H+) (NI2tpp): Ni(2+) [periplasmic space] => Ni(2+) [cytoplasm]. Genes: KPN_04313
- Nickel transport via ABC system (uptake, periplasm) (NI2uabcpp): ATP [cytoplasm] + Ni(2+) [periplasmic space] + H2O [cytoplasm] => ADP [cytoplasm] + H(+) [cytoplasm] + Ni(2+) [cytoplasm] + phosphate [cytoplasm]. Genes: (KPN_03850 and KPN_03851 and KPN_03852 and KPN_03853 and KPN_03854) or KPN_04654. EC 3.6.3.24
- NMN transport via diffusion (extracellular to periplasm) (NMNtex): beta-nicotinamide D-ribonucleotide [periplasmic space] <=> beta-nicotinamide D-ribonucleotide [extracellular region]. Genes: KPN_00282 or KPN_00956 or KPN_01445 or KPN_02430 or KPN_02636
- NMN permease (periplasm) (NMNPtpp): beta-nicotinamide D-ribonucleotide [periplasmic space] => beta-nicotinamide D-ribonucleotide [cytoplasm]. Genes: KPN_00755
- Nitrite transport in via proton symport, reversible (periplasm) (NO2t2rpp): H(+) (translocated) [periplasmic space] + nitrite [periplasmic space] <=> H(+) (translocated) [cytoplasm] + nitrite [cytoplasm]. Genes: KPN_02215
- Nitrate transport via diffusion (extracellular to periplasm) (NO3tex): nitrate [periplasmic space] <=> nitrate [extracellular region]. Genes: KPN_00282 or KPN_00956 or KPN_01445 or KPN_02430 or KPN_02636
- Nitrate transport in via nitrite antiport (periplasm) (NO3t7pp): nitrite [cytoplasm] + nitrate [periplasmic space] => nitrite [periplasmic space] + nitrate [cytoplasm]. Genes: KPN_02215
- Oxygen transport via diffusion (extracellular to periplasm) (O2tex): O2 [periplasmic space] <=> O2 [extracellular region]. Genes: KPN_00282 or KPN_00956 or KPN_01445 or KPN_02430 or KPN_02636
- O2 transport via diffusion (periplasm) (O2tpp): O2 [periplasmic space] <=> O2 [cytoplasm]. Genes: KPN_SPONT
- Ornithine transport via ABC system (periplasm) (ORNabcpp): ATP [cytoplasm] + L-ornithine [periplasmic space] + H2O [cytoplasm] => ADP [cytoplasm] + H(+) [cytoplasm] + L-ornithine [cytoplasm] + phosphate [cytoplasm]. Genes: KPN_02696 and KPN_02697 and KPN_02698 and KPN_02700. EC 7.4.2.1
- Ornithine transport via diffusion (extracellular to periplasm) (ORNtex): L-ornithine [periplasmic space] <=> L-ornithine [extracellular region]. Genes: KPN_00282 or KPN_00956 or KPN_01445 or KPN_02430 or KPN_02636
- Orotate transport via proton symport (2 H) (periplasm) (OROTt2_2pp): 2 H(+) (translocated) [periplasmic space] + orotate [periplasmic space] => 2 H(+) (translocated) [cytoplasm] + orotate [cytoplasm]. Genes: KPN78578_38410
- Orotate transport via diffusion (extracellular to periplasm) (OROTtex): orotate [periplasmic space] <=> orotate [extracellular region]. Genes: KPN_00282 or KPN_00956 or KPN_01445 or KPN_02430 or KPN_02636
- Phosphatidate transport via ABC system (n-C12:0, periplasm) (PA120abcpp): ATP [cytoplasm] + 1,2-didodecanoyl-sn-glycerol 3-phosphate [cytoplasm] + H2O [cytoplasm] => ADP [cytoplasm] + H(+) [cytoplasm] + 1,2-didodecanoyl-sn-glycerol 3-phosphate [periplasmic space] + phosphate [cytoplasm]. Genes: KPN_00941
- Phosphatidate transport via ABC system (n-C14:1, periplasm) (PA141abcpp): ATP [cytoplasm] + 1,2-ditetradec-7-enoyl-sn-glycerol 3-phosphate [cytoplasm] + H2O [cytoplasm] => ADP [cytoplasm] + H(+) [cytoplasm] + 1,2-ditetradec-7-enoyl-sn-glycerol 3-phosphate [periplasmic space] + phosphate [cytoplasm]. Genes: KPN_00941
- Phosphatidate transport via ABC system (n-C16:1, periplasm) (PA161abcpp): ATP [cytoplasm] + 1,2-dihexadec-9-enoyl-sn-glycerol 3-phosphate [cytoplasm] + H2O [cytoplasm] => ADP [cytoplasm] + H(+) [cytoplasm] + 1,2-dihexadec-9-enoyl-sn-glycerol 3-phosphate [periplasmic space] + phosphate [cytoplasm]. Genes: KPN_00941
- Phosphatidate transport via ABC system (n-C18:1, periplasm) (PA181abcpp): ATP [cytoplasm] + 1,2-dioctadec-11-enoyl-sn-glycerol 3-phosphate [cytoplasm] + H2O [cytoplasm] => ADP [cytoplasm] + H(+) [cytoplasm] + 1,2-dioctadec-11-enoyl-sn-glycerol 3-phosphate [periplasmic space] + phosphate [cytoplasm]. Genes: KPN_00941
- Phenethylacetaldehyde transport via diffusion (extracellular to periplasm) (PACALDtex): 2-phenylacetaldehyde [periplasmic space] <=> 2-phenylacetaldehyde [extracellular region]. Genes: KPN_00282 or KPN_00956 or KPN_01445 or KPN_02430 or KPN_02636
- Phenylacetaldehyde reversible transport via proton symport (periplasm) (PACALDt2rpp): H(+) (translocated) [periplasmic space] + 2-phenylacetaldehyde [periplasmic space] <=> H(+) (translocated) [cytoplasm] + 2-phenylacetaldehyde [cytoplasm]
- Phosphatidylethanolamine transport via ABC system (n-C12:0, periplasm) (PE120abcpp): ATP [cytoplasm] + 1,2-didodecanoyl-sn-glycero-3-phosphoethanolamine [cytoplasm] + H2O [cytoplasm] => ADP [cytoplasm] + 1,2-didodecanoyl-sn-glycero-3-phosphoethanolamine [periplasmic space] + H(+) [cytoplasm] + phosphate [cytoplasm]. Genes: KPN_00941
- Phosphatidylethanolamine transport via ABC system (n-C14:0, periplasm) (PE140abcpp): ATP [cytoplasm] + Phosphatidylethanolamine (ditetradecanoyl, n-C14:0) [cytoplasm] + H2O [cytoplasm] => ADP [cytoplasm] + Phosphatidylethanolamine (ditetradecanoyl, n-C14:0) [periplasmic space] + H(+) [cytoplasm] + phosphate [cytoplasm]. Genes: KPN_00941
- Phosphatidylethanolamine transport via ABC system (n-C14:1, periplasm) (PE141abcpp): ATP [cytoplasm] + Phosphatidylethanolamine (ditetradec-7-enoyl, n-C14:1) [cytoplasm] + H2O [cytoplasm] => ADP [cytoplasm] + H(+) [cytoplasm] + Phosphatidylethanolamine (ditetradec-7-enoyl, n-C14:1) [periplasmic space] + phosphate [cytoplasm]. Genes: KPN_00941
- Phosphatidylethanolamine transport via ABC system (n-C16:0, periplasm) (PE160abcpp): ATP [cytoplasm] + 1,2-dihexadecanoyl-sn-glycero-3-phosphoethanolamine [cytoplasm] + H2O [cytoplasm] => ADP [cytoplasm] + H(+) [cytoplasm] + 1,2-dihexadecanoyl-sn-glycero-3-phosphoethanolamine [periplasmic space] + phosphate [cytoplasm]. Genes: KPN_00941. EC 3.6.3.1
- Phosphatidylethanolamine transport via ABC system (n-C16:1, periplasm) (PE161abcpp): ATP [cytoplasm] + Phosphatidylethanolamine (dihexadec-9enoyl, n-C16:1) [cytoplasm] + H2O [cytoplasm] => ADP [cytoplasm] + H(+) [cytoplasm] + Phosphatidylethanolamine (dihexadec-9enoyl, n-C16:1) [periplasmic space] + phosphate [cytoplasm]. Genes: KPN_00941
- Phosphatidylethanolamine transport via ABC system (n-C18:1, periplasm) (PE181abcpp): ATP [cytoplasm] + Phosphatidylethanolamine (dioctadec-11-enoyl, n-C18:1) [cytoplasm] + H2O [cytoplasm] => ADP [cytoplasm] + H(+) [cytoplasm] + Phosphatidylethanolamine (dioctadec-11-enoyl, n-C18:1) [periplasmic space] + phosphate [cytoplasm]. Genes: KPN_00941
- Phenethylamine transport via diffusion (extracellular to periplasm) (PEAMNtex): 2-phenylethylamine [periplasmic space] <=> 2-phenylethylamine [extracellular region]. Genes: KPN_00282 or KPN_00956 or KPN_01445 or KPN_02430 or KPN_02636
- Phosphatidylglycerol transport via ABC system (n-C12:0, periplasm) (PG120abcpp): ATP [cytoplasm] + dilauroyl phosphatidylglycerol [cytoplasm] + H2O [cytoplasm] => ADP [cytoplasm] + dilauroyl phosphatidylglycerol [periplasmic space] + H(+) [cytoplasm] + phosphate [cytoplasm]. Genes: KPN_00941
- Phosphatidylglycerol transport via ABC system (n-C14:0, periplasm) (PG140abcpp): ATP [cytoplasm] + Phosphatidylglycerol (ditetradecanoyl, n-C14:0) [cytoplasm] + H2O [cytoplasm] => ADP [cytoplasm] + Phosphatidylglycerol (ditetradecanoyl, n-C14:0) [periplasmic space] + H(+) [cytoplasm] + phosphate [cytoplasm]. Genes: KPN_00941
- Phosphatidylglycerol transport via ABC system (n-C14:1, periplasm) (PG141abcpp): ATP [cytoplasm] + Phosphatidylglycerol (ditetradec-7-enoyl, n-C14:1) [cytoplasm] + H2O [cytoplasm] => ADP [cytoplasm] + H(+) [cytoplasm] + Phosphatidylglycerol (ditetradec-7-enoyl, n-C14:1) [periplasmic space] + phosphate [cytoplasm]. Genes: KPN_00941
- Phosphatidylglycerol transport via ABC system (n-C18:1, periplasm) (PG181abcpp): ATP [cytoplasm] + Phosphatidylglycerol (dioctadec-11-enoyl, n-C18:1) [cytoplasm] + H2O [cytoplasm] => ADP [cytoplasm] + H(+) [cytoplasm] + Phosphatidylglycerol (dioctadec-11-enoyl, n-C18:1) [periplasmic space] + phosphate [cytoplasm]. Genes: KPN_00941
- Phosphatidylglycerophosphate transport via ABC system (n-C12:0, periplasm) (PGP120abcpp): ATP [cytoplasm] + Phosphatidylglycerophosphate (didodecanoyl, n-C12:0) [cytoplasm] + H2O [cytoplasm] => ADP [cytoplasm] + H(+) [cytoplasm] + Phosphatidylglycerophosphate (didodecanoyl, n-C12:0) [periplasmic space] + phosphate [cytoplasm]. Genes: KPN_00941
- Phosphatidylglycerophosphate transport via ABC system (n-C14:0, periplasm) (PGP140abcpp): ATP [cytoplasm] + Phosphatidylglycerophosphate (ditetradecanoyl, n-C14:0) [cytoplasm] + H2O [cytoplasm] => ADP [cytoplasm] + H(+) [cytoplasm] + Phosphatidylglycerophosphate (ditetradecanoyl, n-C14:0) [periplasmic space] + phosphate [cytoplasm]. Genes: KPN_00941
- Phosphatidylglycerophosphate transport via ABC system (n-C14:1, periplasm) (PGP141abcpp): ATP [cytoplasm] + Phosphatidylglycerophosphate (ditetradec-7-enoyl, n-C14:1) [cytoplasm] + H2O [cytoplasm] => ADP [cytoplasm] + H(+) [cytoplasm] + Phosphatidylglycerophosphate (ditetradec-7-enoyl, n-C14:1) [periplasmic space] + phosphate [cytoplasm]. Genes: KPN_00941
- Phosphatidylglycerophosphate transport via ABC system (n-C18:1, periplasm) (PGP181abcpp): ATP [cytoplasm] + Phosphatidylglycerophosphate (dioctadec-11-enoyl, n-C18:1) [cytoplasm] + H2O [cytoplasm] => ADP [cytoplasm] + H(+) [cytoplasm] + Phosphatidylglycerophosphate (dioctadec-11-enoyl, n-C18:1) [periplasmic space] + phosphate [cytoplasm]. Genes: KPN_00941
- Protoheme transport irreversible out via diffusion (periplasm to extracellular) (PHEMEtiex): heme b [periplasmic space] => heme b [extracellular region]
- L-phenylalanine transport via diffusion (extracellular to periplasm) (PHEtex): L-phenylalanine [periplasmic space] <=> L-phenylalanine [extracellular region]. Genes: KPN_00282 or KPN_00956 or KPN_01445 or KPN_02430 or KPN_02636
- Phosphate transport via ABC system (uptake, periplasm) (PIuabcpp): ATP [cytoplasm] + phosphate [periplasmic space] + H2O [cytoplasm] => ADP [cytoplasm] + H(+) [cytoplasm] + 2 phosphate [cytoplasm]. Genes: KPN_04130 and KPN_04131 and KPN_04132 and KPN_04133. EC 7.3.2.1
- Phosphate reversible transport via symport (periplasm) (PIt2rpp): H(+) (translocated) [periplasmic space] + phosphate [periplasmic space] <=> H(+) (translocated) [cytoplasm] + phosphate [cytoplasm]. Genes: KPN_03858
- Pantothenate transport via diffusion (extracellular to periplasm) (PNTOtex): (R)-pantothenate [periplasmic space] <=> (R)-pantothenate [extracellular region]. Genes: KPN_00282 or KPN_00956 or KPN_01445 or KPN_02430 or KPN_02636
- Pantothenate sodium symporter (periplasm) (PNTOt4pp): Na(+) [periplasmic space] + (R)-pantothenate [periplasmic space] => Na(+) [cytoplasm] + (R)-pantothenate [cytoplasm]. Genes: KPN_03667
- Propanal transport via diffusion (extracellular to periplasm) (PPALtex): propanal [periplasmic space] <=> propanal [extracellular region]. Genes: KPN_00282 or KPN_00956 or KPN_01445 or KPN_02430 or KPN_02636
- Propanal transport via channel (periplasm) (PPALtpp): propanal [periplasmic space] <=> propanal [cytoplasm]
- Na+/Propionate symporter (periplasm) (PPAt4pp): propanoate [periplasmic space] + Na(+) [periplasmic space] => propanoate [cytoplasm] + Na(+) [cytoplasm]. Genes: KPN_01042
- Propionate transport via diffusion (PPAtex): propanoate [periplasmic space] <=> propanoate [extracellular region]. Genes: KPN_00282 or KPN_00956 or KPN_01445 or KPN_02430 or KPN_02636
- 3-phenylpropionate transport via proton symport, reversible (periplasm) (PPPNt2rpp): H(+) (translocated) [periplasmic space] + 3-phenylpropanoate [periplasmic space] <=> H(+) (translocated) [cytoplasm] + 3-phenylpropanoate [cytoplasm]. Genes: KPN_02870
